Organism: Phaeodactylum tricornutum CCAP 1055/1. Proteins placed by automatic annotation (unreviewed entries).

Member: alpha-1,3-mannosyl-glycoprotein 2-beta-N-acetylglucosaminyltransferase (EC 2.4.1.101). Genes: PHATRDRAFT_54844 (B7G5V7)
  N(4)-(alpha-D-Man-(1->3)-[alpha-D-Man-(1->3)-[alpha-D-Man-(1->6)]-alpha-D-Man-(1->6)]-beta-D-Man-(1->4)-beta-D-GlcNAc-(1->4)-beta-D-GlcNAc)-L-asparaginyl-[protein] (N-glucan mannose isomer 5A1,2) + UDP-N-acetyl-alpha-D-glucosamine = N(4)-{beta-D-GlcNAc-(1->2)-alpha-D-Man-(1->3)-[alpha-D-Man-(1->3)-[alpha-D-Man-(1->6)]-alpha-D-Man-(1->6)]-beta-D-Man-(1->4)-beta-D-GlcNAc-(1->4)-beta-D-GlcNAc}-L-asparaginyl-[protein] + UDP + H(+) [RHEA:11456]
Member: UDP-N-acetylglucosamine--dolichyl-phosphate N-acetylglucosaminephosphotransferase (EC 2.7.8.15). Genes: PHATRDRAFT_9724 (B7FSU4)
  a di-trans,poly-cis-dolichyl phosphate + UDP-N-acetyl-alpha-D-glucosamine = an N-acetyl-alpha-D-glucosaminyl-diphospho-di-trans,poly-cis-dolichol + UMP [RHEA:13289]
Member: dolichyl-phosphate beta-D-mannosyltransferase (EC 2.4.1.83). Genes: DPM1 (PHATRDRAFT_19705, B7FWX4)
  a di-trans,poly-cis-dolichyl phosphate + GDP-alpha-D-mannose = a di-trans,poly-cis-dolichyl beta-D-mannosyl phosphate + GDP [RHEA:21184]
Member: dolichyl-diphosphooligosaccharide--protein glycotransferase (EC 2.4.99.18). Genes: PHATRDRAFT_55197 (B7GE38), PHATRDRAFT_55198 (B7GE39)
  a di-trans,poly-cis-dolichyl diphosphooligosaccharide + L-asparaginyl-[protein] = N(4)-(oligosaccharide-(1->4)-N-acetyl-beta-D-glucosaminyl-(1->4)-N-acetyl-beta-D-glucosaminyl)-L-asparaginyl-[protein] + a di-trans,poly-cis-dolichyl diphosphate + H(+) [RHEA:22980]
Member: GDP-Man:Man2GlcNAc2-PP-dolichol alpha-1,6-mannosyltransferase (EC 2.4.1.257); GDP-Man:Man1GlcNAc2-PP-dolichol alpha-1,3-mannosyltransferase (EC 2.4.1.132). Genes: PHATRDRAFT_22554 (B7G7S6)
  an alpha-D-Man-(1->3)-beta-D-Man-(1->4)-beta-D-GlcNAc-(1->4)-alpha-D-GlcNAc-diphospho-di-trans,poly-cis-dolichol + GDP-alpha-D-mannose = an alpha-D-Man-(1->3)-[alpha-D-Man-(1->6)]-beta-D-Man-(1->4)-beta-D-GlcNAc-(1->4)-alpha-D-GlcNAc-diphospho-di-trans,poly-cis-dolichol + GDP + H(+) [RHEA:29519]
  a beta-D-Man-(1->4)-beta-D-GlcNAc-(1->4)-alpha-D-GlcNAc-diphospho-di-trans,poly-cis-dolichol + GDP-alpha-D-mannose = an alpha-D-Man-(1->3)-beta-D-Man-(1->4)-beta-D-GlcNAc-(1->4)-alpha-D-GlcNAc-diphospho-di-trans,poly-cis-dolichol + GDP + H(+) [RHEA:29515]
Member: GDP-Man:Man3GlcNAc2-PP-dolichol alpha-1,2-mannosyltransferase (EC 2.4.1.131). Genes: PHATR_54621 (B5Y3C6)
  an alpha-D-Man-(1->3)-[alpha-D-Man-(1->6)]-beta-D-Man-(1->4)-beta-D-GlcNAc-(1->4)-alpha-D-GlcNAc-diphospho-di-trans,poly-cis-dolichol + 2 GDP-alpha-D-mannose = an alpha-D-Man-(1->2)-alpha-D-Man-(1->2)-alpha-D-Man-(1->3)-[alpha-D-Man-(1->6)]-beta-D-Man-(1->4)-beta-D-GlcNAc-(1->4)-alpha-D-GlcNAc-diphospho-di-trans,poly-cis-dolichol + 2 GDP + 2 H(+) [RHEA:29523]
Member: dolichyl-P-Man:Man7GlcNAc2-PP-dolichol alpha-1,6-mannosyltransferase (EC 2.4.1.260). Genes: PHATRDRAFT_44425 (B7FU21)
  an alpha-D-Man-(1->2)-alpha-D-Man-(1->2)-alpha-D-Man-(1->3)-[alpha-D-Man-(1->2)-alpha-D-Man-(1->3)-alpha-D-Man-(1->6)]-beta-D-Man-(1->4)-beta-D-GlcNAc-(1->4)-alpha-D-GlcNAc-diphospho-di-trans,poly-cis-dolichol + a di-trans,poly-cis-dolichyl beta-D-mannosyl phosphate = an alpha-D-Man-(1->2)-alpha-D-Man-(1->2)-alpha-D-Man-(1->3)-[alpha-D-Man-(1->2)-alpha-D-Man-(1->3)-[alpha-D-Man-(1->6)]-alpha-D-Man-(1->6)]-beta-D-Man-(1->4)-beta-D-GlcNAc-(1->4)-alpha-D-GlcNAc-diphospho-di-trans,poly-cis-dolichol + a di-trans,poly-cis-dolichyl phosphate + H(+) [RHEA:29535]
Other members. Genes: PHATR_44117 (B5Y5E2), PHATRDRAFT_44574 (B7FUJ6), PHATRDRAFT_44905 (B7FW27), PHATRDRAFT_46109 (B7G034), PHATRDRAFT_46110 (B7G035), PHATRDRAFT_46140 (B7G071), Alpha--fucosyltransferase (PHATRDRAFT_54599, B7G1M4)

Pathway: protein glycosylation (protein modification) in Phaeodactylum tricornutum CCAP 1055/1.
